Path2Models BMID000000140280: Reactions with no subsystem
Organism: Mycobacterium intracellulare MOTT-64
20 reactions and 52 genes.

1. succinate:acceptor oxidoreductase, EC 1.3.99.1
   AH2 + fumarate(2-) ⇌ succinate(2-) + an oxidized electron acceptor  (intracellular)
   Genes: sdhC or OCQ_RS20915 or sdhA or OCQ_RS20925 or OCQ_RS23970 or OCQ_RS23975

2. O3-acetyl-L-serine:thiosulfate 2-amino-2-carboxyethyltransferase (reducing, L-cysteine-forming), EC 2.5.1.47, 2.5.1.49, 4.2.99.8
   H(+) + thioredoxin + trioxidosulfanidosulfate(1-) + O-acetyl-L-serine zwitterion ⇌ thioredoxin disulfide + acetate + L-cysteine zwitterion + HSO(3)(-)  (intracellular)
   Genes: cds1 or cysK or OCQ_RS21005

3. citrate oxaloacetate-lyase (forming acetate from the pro-S carboxymethyl group of citrate), EC 4.1.3.6
   citrate ⇌ acetate + oxaloacetate  (intracellular)
   Genes: OCQ_RS01475 or OCQ_RS07455 or OCQ_RS08180 or OCQ_RS11835 or OCQ_RS19170 or OCQ_RS01485 or OCQ_RS04465 or OCQ_RS04480

4. methanol:hydrogen-peroxide oxidoreductase, EC 1.11.1.21, 1.11.1.6, 1.11.1.7
   2 H2O + formaldehyde ⇌ methanol + hydrogen peroxide  (intracellular)
   Genes: OCQ_RS16875 or OCQ_RS19655 or katG

5. Cystathionine L-homocysteine-lyase (deaminating), EC 4.4.1.8
   H2O + cystathionine ⇌ homocysteine zwitterion + NH4(+) + pyruvate  (intracellular)
   Genes: OCQ_RS09790

6. 2-Acetolactate pyruvate-lyase (carboxylating), EC 2.2.1.6
   pyruvate + 2-Hydroxyethyl-ThPP ⇌ H(+) + 2-acetyllactate + Thiamine diphosphate  (intracellular)
   Genes: OCQ_RS02820 or OCQ_RS12660 or OCQ_RS18245 or ilvN or OCQ_RS18465 or OCQ_RS21580 or OCQ_RS24100

7. pyruvate:NAD+ 2-oxidoreductase (CoA-acetylating), EC 1.2.1.-, 1.2.1.51, 1.2.4.1, 1.8.1.4, 2.3.1.12
   CoA + pyruvate + NAD(+) ⇌ NADH(2-) + CO(2) + acetyl-CoA(4-)  (intracellular)
   Genes: OCQ_RS03205 or OCQ_RS03680 or pdhA or bkdB or OCQ_RS07470 or aceE or OCQ_RS12900 or OCQ_RS12905 or OCQ_RS20815 or lpdA

8. Acetyl-CoA:carbon-dioxide ligase (ADP-forming), EC 6.4.1.2
   acetyl-CoA(4-) + Carboxybiotin-carboxyl-carrier protein ⇌ malonyl-CoA(5-) + Holo-[carboxylase]  (intracellular)
   Genes: OCQ_RS04505 or OCQ_RS07440 or OCQ_RS20705

9. biotin-carboxyl-carrier-protein:carbon-dioxide ligase (ADP-forming), EC 6.3.4.14
   ATP + bicarbonate + Holo-[carboxylase] ⇌ Carboxybiotin-carboxyl-carrier protein + ADP + phosphate  (intracellular)
   Genes: OCQ_RS07440 or OCQ_RS20705 or OCQ_RS04505

10. 2-Oxoglutarate dehydrogenase complex, EC 1.2.1.52, 1.2.4.2, 1.8.1.4, 2.3.1.61
   CoA + 2-oxoglutarate + NAD(+) ⇌ NADH(2-) + CO(2) + succinyl-CoA(5-)  (intracellular)
   Genes: OCQ_RS03205 or OCQ_RS07640 or OCQ_RS07645 or sucB or OCQ_RS20815 or lpdA

11. 2-oxoglutarate:[dihydrolipoyllysine-residue succinyltransferase]-lipoyllysine 2-oxidoreductase (decarboxylating, acceptor-succinylating), EC 1.2.4.2
   2 H(+) + 2-oxoglutarate + Enzyme N6-(lipoyl)lysine ⇌ CO(2) + [Dihydrolipoyllysine-residue succinyltransferase] S-succinyldihydrolipoyllysine  (intracellular)
   Genes: OCQ_RS03205 or OCQ_RS07640 or OCQ_RS07645 or sucB or OCQ_RS20815 or lpdA

12. R09094
   H(+) + formate ⇌ CO(2) + H2  (intracellular)
   Genes: OCQ_RS24060

13. RXN-13158.c, EC 1.1.1.85
   NAD(+) + (2R,3S)-3-isopropylmalate(2-) ⇌ NADH(2-) + CO(2) + 4-methyl-2-oxopentanoate  (intracellular)
   Genes: OCQ_RS18435

14. L-Histidinol:NAD+ oxidoreductase, EC 1.1.1.23
   3 H(+) + 2 NADH(2-) + L-histidine zwitterion ⇌ L-histidinol(1+) + H2O + 2 NAD(+)  (intracellular)
   Genes: hisD

15. citrate hydroxymutase, EC 4.2.1.3
   isocitrate(3-) ⇌ citrate  (intracellular)
   Genes: acnA or acnA

16. L-Lysine:2-oxoglutarate 6-aminotransferase, EC 2.6.1.36
   2-oxoglutarate + L-lysinium(1+) ⇌ allysine zwitterion + L-glutamate  (intracellular)
   Genes: lat

17. 3-isopropylmalate dehydratase, EC 4.2.1.33
   (2S)-2-isopropylmalate(2-) ⇌ (2R,3S)-3-isopropylmalate(2-)  (intracellular)
   Genes: leuC or leuD

18. BIOMASS_REACTION
   glycine + L-tyrosine zwitterion + L-aspartate(1-) + L-lysinium(1+) + L-threonine zwitterion + L-isoleucine zwitterion + L-leucine zwitterion + L-valine zwitterion + L-argininium(1+) + L-asparagine zwitterion + glutamate(1-) + L-glutamine zwitterion + L-proline + L-histidine zwitterion + L-alanine zwitterion + L-serine + L-cysteine zwitterion + L-methionine zwitterion + L-phenylalanine + L-tryptophan zwitterion + AMP + GMP(3-) + CMP + UMP(2-) + dAMP + dGMP(2-) + dCMP(2-) + dTMP + glycogen + ATP → ADP + phosphate + biomass  (biomass)

19. R07465
   2-iminoacetate + C15815 + L-tyrosine zwitterion ⇌ 4-methyl-5-(2-phosphonatooxyethyl)thiazole(2-)  (intracellular)
   Genes: thiG

20. R07464
   4-methyl-5-(2-phosphonatooxyethyl)thiazole(2-) ⇌ C15815 + 1-deoxy-D-xylulose 5-phosphate(2-) + L-tyrosine zwitterion  (intracellular)
   Genes: thiG